# RNA processing > organelle machinery > pre-mRNA splicing > mitochondrial RNA splicing > group-II intron splicing > splicing factor (MISF74)

Organism: Lactuca sativa
Source: MapMan bin assignment (PLAZA 5.0)

Genes assigned to this bin (1):
- Lsat_1_v5_gn_6_26301

Identifier: 16.11.4.2.1.12
Parent bin: RNA processing > organelle machinery > pre-mRNA splicing > mitochondrial RNA splicing > group-II intron splicing
